A KEGG organism pathway
Organism: Marinomonas rhizomae (Prokaryotes > Bacteria > other Gammaproteobacteria > Marinomonas)
Derived from the reference map by orthology, which does not show that the pathway is active here.
Only part of this genome's gene assignments is listed here.

[Genes]
folA (KDW99_03965): dihydrofolate reductase [K00287; EC 1.5.1.3]
metH (KDW99_09870): 5-methyltetrahydrofolate--homocysteine methyltransferase [K00548; EC 2.1.1.13]
KDW99_03960: thymidylate synthase [K00560; EC 2.1.1.45]

The pathway described above: Folate transport and metabolism - Marinomonas rhizomae
KEGG pathway mrhi04981
Class: Organismal Systems > Digestive system
